One subsystem of Path2Models BMID000000142685, a genome-scale metabolic model of Exiguobacterium antarcticum (strain B7): 10 reactions and 11 genes.
The model assigns no subsystems; reactions are grouped by the KEGG pathway of their KEGG reaction, so a group may be only a fragment of its pathway. Arrows are two-way because the pipeline did not curate directions.

1. N-Methylhistamine:oxygen oxidoreductase (deaminating) (copper-containing), EC 1.4.3.4
   H2O + N(tele)-methylhistaminium + dioxygen <-> NH4(+) + hydrogen peroxide + 1-methylimidazole-4-acetaldehyde  (intracellular)
   Genes: Eab7_1342

2. 1-(5-phospho-D-ribosyl)-ATP:diphosphate phospho-alpha-D-ribosyl-transferase, EC 2.4.2.17
   ATP + 5-phosphoribosyl diphosphate <-> diphosphate(3-) + 1-(5-phospho-D-ribosyl)-ATP  (intracellular)
   Genes: Eab7_2211 or Eab7_2212

3. Phosphoribosyl-ATP pyrophosphohydrolase, EC 3.6.1.31
   H(+) + diphosphate(3-) + 1-(5-phosphoribosyl)-5'-AMP <-> 1-(5-phospho-D-ribosyl)-ATP + H2O  (intracellular)
   Genes: Eab7_2203

4. 5-Amino-2-oxopentanoate:2-oxoglutarate aminotransferase, EC 2.6.1.9
   3-(imidazol-4-yl)-2-oxopropyl phosphate(2-) + L-glutamate <-> L-histidinol phosphate(1-) + 2-oxoglutarate  (intracellular)
   Genes: Eab7_2209

5. L-Histidinol-phosphate phosphohydrolase, EC 3.1.3.15
   L-histidinol(1+) + phosphate <-> L-histidinol phosphate(1-) + H2O  (intracellular)
   Genes: Eab7_2213

6. D-erythro-1-(Imidazol-4-yl)glycerol 3-phosphate hydro-lyase, EC 4.2.1.19
   3-(imidazol-4-yl)-2-oxopropyl phosphate(2-) + H2O <-> D-erythro-1-(imidazol-4-yl)glycerol 3-phosphate(2-)  (intracellular)
   Genes: Eab7_2208

7. R04558, EC 2.4.2.-, 4.1.3.-
   H(+) + D-erythro-1-(imidazol-4-yl)glycerol 3-phosphate(2-) + 5-amino-1-(5-phospho-D-ribosyl)imidazole-4-carboxamide(2-) + L-glutamate <-> 5-[(5-phospho-1-deoxy-D-ribulos-1-ylimino)methylamino]-1-(5-phospho-D-ribosyl)imidazole-4-carboxamide + L-glutamine zwitterion  (intracellular)
   Genes: Eab7_2205 or Eab7_2207

8. N-(5'-Phospho-D-ribosylformimino)-5-amino-1- (5''-phospho-D-ribosyl)-4-imidazolecarboxamide ketol-isomerase, EC 5.3.1.16
   1-(5-phospho-D-ribosyl)-5-[(5-phospho-D-ribosylamino)methylideneamino]imidazole-4-carboxamide(4-) <-> 5-[(5-phospho-1-deoxy-D-ribulos-1-ylimino)methylamino]-1-(5-phospho-D-ribosyl)imidazole-4-carboxamide  (intracellular)
   Genes: Eab7_2206

9. L-histidinal:NAD+ oxidoreductase, EC 1.1.1.23
   H2O + L-histidinal + NAD(+) <-> 2 H(+) + NADH(2-) + L-histidine zwitterion  (intracellular)
   Genes: Eab7_2210

10. L-Histidinol:NAD+ oxidoreductase, EC 1.1.1.23
   H(+) + NADH(2-) + L-histidinal <-> L-histidinol(1+) + NAD(+)  (intracellular)
   Genes: Eab7_2210

Subsystem: Histidine metabolism